# Viral life cycle - HIV-1 - Pseudonaja textilis (eastern brown snake)
KEGG pathway ptex03250
Organism: Pseudonaja textilis (eastern brown snake) (Eukaryotes > Animals > Reptiles > Squamata)
Derived from the reference map by orthology, which does not show that the pathway is active here.
Class: Genetic Information Processing > Information processing in viruses

[Interactions and regulation (reference wiring, genes placed by orthology)]
HGS binds TSG101.
PPIA binds TNPO3.
TNPO3 binds CPSF6/CPSF7.
CPSF6/CPSF7 binds TNPO3.
TNPO3 binds PPIA.
RAN binds XPO1.
AFF4 binds CDK9, CCNT2/CCNT1, ELL/ELL2 and MLLT3/MLLT1.
CDK9 phosphorylates NELFA/NELFB/NELFCD and SUPT4H1/SUPT5H.

[Genes]
FURIN (113442109): furin [K01349; EC 3.4.21.75]
CDK9 (113443979): cyclin-dependent kinase 9 [K02211; EC 2.7.11.22, 2.7.11.23]
PPIA (113447692): peptidyl-prolyl cis-trans isomerase A (cyclophilin A) [K03767; EC 5.2.1.8]
113447586: C-C chemokine receptor type 5-like [K04180]
CXCR4 (113445468): C-X-C chemokine receptor type 4 [K04189]
EP300 (113433979): histone acetyltransferase p300 isoform X1 [K04498; EC 2.3.1.48]
CREBBP (113438919): CREB-binding protein isoform X1 [K04498; EC 2.3.1.48]
KAT2B (113441266): histone acetyltransferase KAT2B isoform X1 [K06062; EC 2.3.1.48]
KAT2A (113442987): histone acetyltransferase KAT2A [K06062; EC 2.3.1.48]
CD4 (113444498): T-cell surface glycoprotein CD4-like [K06454]
RAN (113446519): GTP-binding nuclear protein Ran [K07936]
PIN1 (113444847): peptidyl-prolyl cis-trans isomerase NIMA-interacting 1 [K09578; EC 5.2.1.8]
MAP1B (113447827): microtubule-associated protein 1B [K10429]
MAP1S (113451155): microtubule-associated protein 1S [K10429]
SMARCB1 (113447049): SWI\/SNF-related matrix-associated actin-dependent regulator of chromatin subfamily B member 1 isoform X1 [K11648]
RGPD4 (113440756): E3 SUMO-protein ligase RanBP2 [K12172; EC 2.3.2.-]
HGS (113437058): hepatocyte growth factor-regulated tyrosine kinase substrate [K12182]
TSG101 (113440254): ESCRT-I complex subunit TSG101 [K12183]
CHMP4B (113434453): charged multivesicular body protein 4A/B [K12194]
CHMP6 (113437027): charged multivesicular body protein 6 [K12195]
VPS4B (113436600): vacuolar protein-sorting-associated protein 4 [K12196]
VPS4A (113448930): vacuolar protein-sorting-associated protein 4 [K12196]
PDCD6IP (113448129): programmed cell death 6-interacting protein [K12200]
XPO1 (113433449): exportin-1 isoform X1 [K14290]
NUP153 (113435617): nuclear pore complex protein Nup153 [K14296]
CPSF6 (113435726): cleavage and polyadenylation specificity factor subunit 6/7 [K14398]
CPSF7 (113449118): cleavage and polyadenylation specificity factor subunit 6/7 [K14398]
113444751: interferon-induced GTP-binding protein Mx [K14754]
SUPT4H1 (113441488): transcription elongation factor SPT4 [K15171]
SUPT5H (113451468): transcription elongation factor SPT5 [K15172]
NELFA (113449376): negative elongation factor A [K15179]
NELFB (113443940): negative elongation factor B [K15180]
NELFCD (113434326): negative elongation factor C/D [K15181]
ELL (113435217): RNA polymerase II elongation factor ELL [K15183]
ELL2 (113448553): RNA polymerase II elongation factor ELL2 [K15183]
AFF4 (113433724): AF4/FMR2 family member 4 [K15185]
MLLT3 (113447892): protein AF-9 isoform X1 [K15187]
MLLT1 (113451107): protein ENL isoform X1 [K15187]
CCNT2 (113445440): cyclin T [K15188]
CCNT1 (113445567): cyclin T [K15188]
TNPO3 (113451327): transportin-3 [K15436]
113443452: protein bicaudal D [K18739]
BICD1 (113450347): protein bicaudal D [K18739]
BICD2 (113452475): protein bicaudal D [K18739]
SAMHD1 (113434470): deoxynucleoside triphosphate triphosphohydrolase SAMHD1 [K22544; EC 3.1.5.-]
PSIP1 (113447897): PC4 and SFRS1-interacting protein [K25057]
SERINC5 (113447367): serine incorporator 5 [K25655]
SERINC3 (113434394): serine incorporator 3 [K25661]
MDFIC (113444412): MyoD family inhibitor domain-containing protein [K27688]
